A KEGG organism pathway
Organism: Bacillus tequilensis (Prokaryotes > Bacteria > Bacilli > Bacillus)
Derived from the reference map by orthology, which does not show that the pathway is active here.
Only part of this genome's gene assignments is listed here.

Reactions:
L-Asparagine => L-Aspartate. L-Asparagine + H2O <=> L-Aspartate + Ammonia (R00485, EC 3.5.1.1). Catalysed by L-asparaginase: G4P54_01550, ansA (G4P54_12345).
3-Cyano-L-alanine => gamma-Glutamyl-beta-cyanoalanine. 3-Cyano-L-alanine + L-Glutamate <=> gamma-Glutamyl-beta-cyanoalanine + H2O (R03970, EC 2.3.2.2). Catalysed by gamma-glutamyltranspeptidase / glutathione hydrolase: ggt (G4P54_10555), ggt (G4P54_18545).
3-Aminopropiononitrile => gamma-Glutamyl-beta-aminopropiononitrile. 3-Aminopropiononitrile + L-Glutamate <=> gamma-Glutamyl-beta-aminopropiononitrile + H2O (R03971, EC 2.3.2.2). Catalysed by gamma-glutamyltranspeptidase / glutathione hydrolase: ggt.
Glycine <=> L-Serine. 5,10-Methylenetetrahydrofolate + Glycine + H2O <=> Tetrahydrofolate + L-Serine (R00945, EC 2.1.2.1). Catalysed by glycine hydroxymethyltransferase: glyA (G4P54_19025).

Name of this pathway: Cyanoamino acid metabolism - Bacillus tequilensis
KEGG pathway bteq00460
Class: Metabolism > Metabolism of other amino acids
